Organism: Bacillus methanolicus PB1. Proteins placed by automatic annotation (unreviewed entries).

Sub-pathway: FAD from FMN
Step 1 of 1: FAD synthase (EC 2.7.7.2). Genes: PB1_03825 (I3E6B5)
  FMN + ATP + H(+) = FAD + diphosphate [RHEA:17237]
Step 1 of 1: FAD synthase (EC 2.7.7.2); riboflavin kinase (EC 2.7.1.26). Genes: PB1_00880 (I3E4N4)
  FMN + ATP + H(+) = FAD + diphosphate [RHEA:17237]
  riboflavin + ATP = FMN + ADP + H(+) [RHEA:14357]

Pathway: FAD biosynthesis (cofactor biosynthesis) in Bacillus methanolicus PB1.
